Protoporphyrin-IX biosynthesis in Polarella glacialis

Class: Porphyrin-containing compound metabolism. Proteins placed by automatic annotation (unreviewed entries).

Sub-pathway: 5-aminolevulinate from L-glutamyl-tRNA(Glu)
Step 1 of 2: glutamyl-tRNA reductase (EC 1.2.1.70). Genes: PGLA1383_LOCUS11078 (A0A813DX05), PGLA1383_LOCUS54695 (A0A813HQ74)
  (S)-4-amino-5-oxopentanoate + tRNA(Glu) + NADP(+) = L-glutamyl-tRNA(Glu) + NADPH + H(+) [RHEA:12344]

Sub-pathway: coproporphyrinogen-III from 5-aminolevulinate
Step 1 of 4: porphobilinogen synthase (EC 4.2.1.24). Genes: PGLA1383_LOCUS14981 (A0A813E616), PGLA1383_LOCUS42078 (A0A813GD05)
  2 5-aminolevulinate = porphobilinogen + 2 H2O + H(+) [RHEA:24064]
Step 3 of 4: uroporphyrinogen-III synthase (EC 4.2.1.75). Genes: PGLA1383_LOCUS17469 (A0A813EIA7)
  hydroxymethylbilane = uroporphyrinogen III + H2O [RHEA:18965]
Step 4 of 4: uroporphyrinogen decarboxylase (EC 4.1.1.37). Genes: PGLA1383_LOCUS16937 (A0A813EJB3)
  uroporphyrinogen III + 4 H(+) = coproporphyrinogen III + 4 CO2 [RHEA:19865]
  uroporphyrinogen I + 4 H(+) = coproporphyrinogen I + 4 CO2 [RHEA:31239]

Sub-pathway: protoporphyrin-IX from protoporphyrinogen-IX
Step 1 of 1: protoporphyrinogen oxidase (EC 1.3.3.4). Genes: PGLA1383_LOCUS6691 (A0A813DJ01)
  protoporphyrinogen IX + 3 O2 = protoporphyrin IX + 3 H2O2 [RHEA:25576]

Not placed at a step:
Other members. Genes: PGLA1383_LOCUS7099 (A0A813DI16), PGLA1383_LOCUS8087 (A0A813DSI9), PGLA1383_LOCUS8925 (A0A813DV59), PGLA1383_LOCUS15855 (A0A813EAL5), PGLA1383_LOCUS18820 (A0A813EJJ5), PGLA1383_LOCUS19175 (A0A813EPF6), PGLA1383_LOCUS28302 (A0A813FAB8), PGLA1383_LOCUS33080 (A0A813FS90), PGLA1383_LOCUS38952 (A0A813G4B6), PGLA1383_LOCUS49801 (A0A813H983), PGLA1383_LOCUS53848 (A0A813HL10)
